Organism: Gracilibacillus oryzae. Proteins placed by automatic annotation (unreviewed entries).

Other members. Genes: lspA (F9U64_01820, A0A7C8KSM6), lspA (F9U64_03375, A0A7C8KW08)

Pathway: lipoprotein biosynthesis (signal peptide cleavage) (protein modification) in Gracilibacillus oryzae.
